One subsystem of AGORA2 Bacillus subtilis subsp subtilis 516 BAMY 102 633920 16710904, a genome-scale metabolic model of Bacillus subtilis subsp subtilis 516 BAMY 102 633920 16710904, version 2.01: 180 reactions and 29 genes (part 2 of 2).

91. isotetradecanoyl-glycerol-3-phosphate O-acyltransferase, EC 2.3.1.15
   Glycerol 3-phosphate + H+ + fa1coa,Iso-C14:0 CoA Isotetradecanoyl-CoA -> 1-isotetradecanoyl-sn-glycerol 3-phosphate (12-methyl-tridecanoyl, iso-C14) + CoA  (cytosol)
   Genes: ADB62_RS03750 and ADB62_RS02560
   MetaNetX MNXR28664

92. isotetradecanoyl-1-acylglycerol-3-phosphate O-acyltransferase, EC 2.3.1.51
   1-isotetradecanoyl-sn-glycerol 3-phosphate (12-methyl-tridecanoyl, iso-C14) + fa1coa,Iso-C14:0 CoA Isotetradecanoyl-CoA -> CoA + H+ + 1,2-diisotetradecanoyl-sn-glycerol 3-phosphate (12-methyl-tridecanoyl, iso-C14)  (cytosol)
   Genes: ADB62_RS09430
   MetaNetX MNXR28673

93. isotetradecanoyl-phosphatidate cytidylyltransferase, EC 2.7.7.41
   CTP + H+ + 1,2-diisotetradecanoyl-sn-glycerol 3-phosphate (12-methyl-tridecanoyl, iso-C14) -> CDP-1,2-diisotetradecanoylglycerol (12-methyl-tridecanoyl, iso-C14) + Diphosphate  (cytosol)
   Genes: ADB62_RS02890
   MetaNetX MNXR80503

94. isotetradecanoyl-CDPdiacylglycerolsn-glycerol-3-phosphate 3-phosphatidyltransferase, EC 2.7.8.5
   CDP-1,2-diisotetradecanoylglycerol (12-methyl-tridecanoyl, iso-C14) + Glycerol 3-phosphate -> CMP + H+ + Phosphatidylglycerophosphate (12-methyltridecanoyl, iso-C14)  (cytosol)
   Genes: ADB62_RS03070
   MetaNetX MNXR28718

95. isotetradecanoyl-CDPdiacylglycerol-serine O-phosphatidyltransferase, EC 2.7.8.8
   CDP-1,2-diisotetradecanoylglycerol (12-methyl-tridecanoyl, iso-C14) + L-serine -> CMP + H+ + Phosphatidylserine (12-methyl-tridecanoyl, iso-C14)  (cytosol)
   Genes: ADB62_RS04510
   MetaNetX MNXR28685

96. isotetradecanoyl-phosphatidylserine decarboxylase, EC 4.1.1.65
   H+ + Phosphatidylserine (12-methyl-tridecanoyl, iso-C14) -> CO2 + Phosphatidylethanolamine (12-methyl-tridecanoyl, iso-C14)  (cytosol)
   Genes: ADB62_RS04500
   MetaNetX MNXR28691

97. isopentadecanoyl-glycerol-3-phosphate O-acyltransferase, EC 2.3.1.15
   Glycerol 3-phosphate + H+ + fa3coa,Iso-C15:0 CoA Isopentadecanoyl-CoA -> 1-isopentadecanoyl-sn-glycerol 3-phosphate (13-methyl-tetradecanoyl, iso-C15) + CoA  (cytosol)
   Genes: ADB62_RS02560 and ADB62_RS03750
   MetaNetX MNXR28665

98. isopentadecanoyl-1-acylglycerol-3-phosphate O-acyltransferase, EC 2.3.1.51
   1-isopentadecanoyl-sn-glycerol 3-phosphate (13-methyl-tetradecanoyl, iso-C15) + fa3coa,Iso-C15:0 CoA Isopentadecanoyl-CoA -> CoA + H+ + 1,2-diisopentadecanoyl-sn-glycerol 3-phosphate (13-methyl-tetradecanoyl, iso-C15)  (cytosol)
   Genes: ADB62_RS09430
   MetaNetX MNXR28674

99. isopentadecanoyl-phosphatidate cytidylyltransferase, EC 2.7.7.41
   CTP + H+ + 1,2-diisopentadecanoyl-sn-glycerol 3-phosphate (13-methyl-tetradecanoyl, iso-C15) -> CDP-1,2-diisopentadecanoylglycerol (13-methyl-tetradecanoyl, iso-C15) + Diphosphate  (cytosol)
   Genes: ADB62_RS02890
   MetaNetX MNXR80504

100. isopentadecanoyl-CDPdiacylglycerolsn-glycerol-3-phosphate 3-phosphatidyltransferase, EC 2.7.8.5
   CDP-1,2-diisopentadecanoylglycerol (13-methyl-tetradecanoyl, iso-C15) + Glycerol 3-phosphate -> CMP + H+ + Phosphatidylglycerophosphate (13-methyltetradecanoyl, iso-C15)  (cytosol)
   Genes: ADB62_RS03070
   MetaNetX MNXR28719

101. isopentadecanoyl-CDPdiacylglycerol-serine O-phosphatidyltransferase, EC 2.7.8.8
   CDP-1,2-diisopentadecanoylglycerol (13-methyl-tetradecanoyl, iso-C15) + L-serine -> CMP + H+ + Phosphatidylserine (13-methyl-tetradecanoyl, iso-C15)  (cytosol)
   Genes: ADB62_RS04510
   MetaNetX MNXR28686

102. isopentadecanoyl-phosphatidylserine decarboxylase, EC 4.1.1.65
   H+ + Phosphatidylserine (13-methyl-tetradecanoyl, iso-C15) -> CO2 + Phosphatidylethanolamine (13-methyl-tetradecanoyl, iso-C15)  (cytosol)
   Genes: ADB62_RS04500
   MetaNetX MNXR28692

103. isohexadecanoyl-glycerol-3-phosphate O-acyltransferase, EC 2.3.1.15
   Glycerol 3-phosphate + H+ + fa6coa,Iso-C16:0 CoA Isohexadecanoyl-CoA -> 1-isohexadecanoyl-sn-glycerol 3-phosphate (14-methyl-pentadecanoyl, iso-C16) + CoA  (cytosol)
   Genes: ADB62_RS02560 and ADB62_RS03750
   MetaNetX MNXR28667

104. isohexadecanoyl-1-acylglycerol-3-phosphate O-acyltransferase, EC 2.3.1.51
   1-isohexadecanoyl-sn-glycerol 3-phosphate (14-methyl-pentadecanoyl, iso-C16) + fa6coa,Iso-C16:0 CoA Isohexadecanoyl-CoA -> CoA + H+ + 1,2-diisohexadecanoyl-sn-glycerol 3-phosphate (14-methyl-pentadecanoyl, iso-C16)  (cytosol)
   Genes: ADB62_RS09430
   MetaNetX MNXR28676

105. isohexadecanoyl-phosphatidate cytidylyltransferase, EC 2.7.7.41
   CTP + H+ + 1,2-diisohexadecanoyl-sn-glycerol 3-phosphate (14-methyl-pentadecanoyl, iso-C16) -> CDP-1,2-diisohexadecanoylglycerol (14-methyl-pentadecanoyl, iso-C16) + Diphosphate  (cytosol)
   Genes: ADB62_RS02890
   MetaNetX MNXR80506

106. isohexadecanoyl-CDPdiacylglycerolsn-glycerol-3-phosphate 3-phosphatidyltransferase, EC 2.7.8.5
   CDP-1,2-diisohexadecanoylglycerol (14-methyl-pentadecanoyl, iso-C16) + Glycerol 3-phosphate -> CMP + H+ + Phosphatidylglycerophosphate (14-methylpentadecanoyl, iso-C16)  (cytosol)
   Genes: ADB62_RS03070
   MetaNetX MNXR28721

107. isohexadecanoyl-CDPdiacylglycerol-serine O-phosphatidyltransferase, EC 2.7.8.8
   CDP-1,2-diisohexadecanoylglycerol (14-methyl-pentadecanoyl, iso-C16) + L-serine -> CMP + H+ + Phosphatidylserine (14-methyl-pentadecanoyl, iso-C16)  (cytosol)
   Genes: ADB62_RS04510
   MetaNetX MNXR28688

108. isohexadecanoyl-phosphatidylserine decarboxylase, EC 4.1.1.65
   H+ + Phosphatidylserine (14-methyl-pentadecanoyl, iso-C16) -> CO2 + Phosphatidylethanolamine (14-methyl-pentadecanoyl, iso-C16)  (cytosol)
   Genes: ADB62_RS04500
   MetaNetX MNXR28694

109. isoheptadecanoyl-glycerol-3-phosphate O-acyltransferase, EC 2.3.1.15
   Glycerol 3-phosphate + fa11coa, Iso-C17:0 CoA Isoheptadecanoyl-CoA -> 1-isoheptadecanoyl-sn-glycerol 3-phosphate (15-methyl-hexadecanoyl, iso-C17) + CoA  (cytosol)
   Genes: ADB62_RS03750 and ADB62_RS02560
   MetaNetX MNXR28662

110. isoheptadecanoyl-1-acylglycerol-3-phosphate O-acyltransferase, EC 2.3.1.51
   1-isoheptadecanoyl-sn-glycerol 3-phosphate (15-methyl-hexadecanoyl, iso-C17) + fa11coa, Iso-C17:0 CoA Isoheptadecanoyl-CoA -> CoA + 1,2-diisoheptadecanoyl-sn-glycerol 3-phosphate (15-methyl-hexadecanoyl, iso-C17)  (cytosol)
   Genes: ADB62_RS09430
   MetaNetX MNXR28672

111. isoheptadecanoyl-phosphatidate cytidylyltransferase, EC 2.7.7.41
   CTP + H+ + 1,2-diisoheptadecanoyl-sn-glycerol 3-phosphate (15-methyl-hexadecanoyl, iso-C17) -> CDP-1,2-diisoheptadecanoylglycerol (15-methyl-hexadecanoyl, iso-C17) + Diphosphate  (cytosol)
   Genes: ADB62_RS02890
   MetaNetX MNXR80501

112. isoheptadecanoyl-CDPdiacylglycerolsn-glycerol-3-phosphate 3-phosphatidyltransferase, EC 2.7.8.5
   CDP-1,2-diisoheptadecanoylglycerol (15-methyl-hexadecanoyl, iso-C17) + Glycerol 3-phosphate -> CMP + H+ + Phosphatidylglycerophosphate (15-methyl-hexadecanoyl, iso-C17)  (cytosol)
   Genes: ADB62_RS03070
   MetaNetX MNXR28716

113. isoheptadecanoyl-Phosphatidylglycerophosphate phosphohydrolase, EC 3.1.3.27
   H2O + Phosphatidylglycerophosphate (15-methyl-hexadecanoyl, iso-C17) -> Phosphatidylglycerol (15-methyl-hexadecanoyl, iso-C17) + phosphate  (cytosol)
   MetaNetX MNXR28722

114. isoheptadecanoyl-CDPdiacylglycerol-serine O-phosphatidyltransferase, EC 2.7.8.8
   CDP-1,2-diisoheptadecanoylglycerol (15-methyl-hexadecanoyl, iso-C17) + L-serine -> CMP + H+ + Phosphatidylserine (15-methyl-hexadecanoyl, iso-C17)  (cytosol)
   Genes: ADB62_RS04510
   MetaNetX MNXR28683

115. isoheptadecanoyl-phosphatidylserine decarboxylase, EC 4.1.1.65
   H+ + Phosphatidylserine (15-methyl-hexadecanoyl, iso-C17) -> CO2 + Phosphatidylethanolamine (15-methyl-hexadecanoyl, iso-C17)  (cytosol)
   Genes: ADB62_RS04500
   MetaNetX MNXR28689

116. isoheptadecanoyl-phosphatidic acid phosphatase, EC 3.1.3.4
   H2O + 1,2-diisoheptadecanoyl-sn-glycerol 3-phosphate (15-methyl-hexadecanoyl, iso-C17) -> 1,2-Diisoheptadecanoyl-sn-glycerol + phosphate  (cytosol)
   MetaNetX MNXR28695

117. isoheptadecanoyl-Diacylglycerol kinase, EC 2.7.1.107
   1,2-Diisoheptadecanoyl-sn-glycerol + ATP -> ADP + H+ + 1,2-diisoheptadecanoyl-sn-glycerol 3-phosphate (15-methyl-hexadecanoyl, iso-C17)  (cytosol)
   Genes: ADB62_RS17185
   MetaNetX MNXR28710

118. glycerol-3-phosphate cytidylyltransferase, EC 2.7.7.39
   CTP + Glycerol 3-phosphate + H+ -> CDPglycerol + Diphosphate  (cytosol)
   Genes: ADB62_RS06945
   MetaNetX MNXR99874

119. Glycerol-3-Phosphate Dehydrogenase (NAD), EC 1.1.1.94
   Glycerol 3-phosphate + NAD+ <-> Dihydroxyacetone phosphate + H+ + NADH  (cytosol)
   Genes: ADB62_RS18420
   MetaNetX MNXR2438

120. Alkaline Phosphatase, EC 3.1.3.1
   Dihydroxyacetone phosphate + H2O -> glycerone + phosphate  (cytosol)
   Genes: ADB62_RS09365 or ADB62_RS06615
   MetaNetX MNXR662

121. glycerol-3-phosphate dehydrogenase (NADP), EC 1.1.1.94
   Glycerol 3-phosphate + NADP+ -> Dihydroxyacetone phosphate + H+ + NADPH  (cytosol)
   Genes: ADB62_RS18420
   Rhea 11099; KEGG R00844; MetaNetX MNXR99877

122. glycerol-3-phosphate dehydrogenase (ubiquinone-8), EC 1.1.99.5
   Glycerol 3-phosphate + Ubiquinone-8 -> Dihydroxyacetone phosphate + Ubiquinol-8  (cytosol)
   Genes: ADB62_RS09310
   MetaNetX MNXR69074

123. glycerol-3-phosphate dehydrogenase (menaquinone-8), EC 1.1.99.5
   Glycerol 3-phosphate + Menaquinone 8 -> Dihydroxyacetone phosphate + Menaquinol 8  (cytosol)
   Genes: ADB62_RS09310
   MetaNetX MNXR26706

124. glycerol-3-phosphate dehydrogenase (demethylmenaquinone-8), EC 1.1.99.5
   2-Demethylmenaquinone 8 + Glycerol 3-phosphate -> 2-Demethylmenaquinol 8 + Dihydroxyacetone phosphate  (cytosol)
   Genes: ADB62_RS09310
   MetaNetX MNXR69075

125. glycerol 3 phosphate dehydrogenase FAD irreversible
   FAD + Glycerol 3-phosphate -> Dihydroxyacetone phosphate + FADH2  (cytosol)
   Genes: ADB62_RS09310

126. Phosphatidylserine syntase (n-C18:0), EC 2.7.8.8
   CDP-1,2-dioctadecanoylglycerol + L-serine -> CMP + H+ + phosphatidylserine (dioctadecanoyl, n-C18:0)  (cytosol)
   Genes: ADB62_RS04510
   MetaNetX MNXR69817

127. Phosphatidylserine decarboxylase (n-C18:0), EC 4.1.1.65
   H+ + phosphatidylserine (dioctadecanoyl, n-C18:0) -> CO2 + phosphatidylethanolamine (dioctadecanoyl, n-C18:0)  (cytosol)
   Genes: ADB62_RS04500
   MetaNetX MNXR69806

128. anteisopentadecanoyl-UDP-glucosyltransferase (monoglucosyl)
   1,2-Dianteisopentadecanoyl-sn-glycerol + UDPglucose <-> H+ + Monoglucosyl-1,2 dianteisopentadecanoylglycerol + UDP  (cytosol)
   Genes: ADB62_RS01280 or ADB62_RS18865
   MetaNetX MNXR80532

129. anteisopentadecanoyl-UDP-glucosyltransferase (diglucosyl)
   Monoglucosyl-1,2 dianteisopentadecanoylglycerol + UDPglucose <-> Diglucosyl-1,2 dianteisopentadecanoylglycerol + H+ + UDP  (cytosol)
   Genes: ADB62_RS01280 or ADB62_RS18865
   MetaNetX MNXR80523

130. apolipoprotein N acyl transferase, EC 2.3.1.-
   Acetyl-CoA + H2O + 2,3,4,5-Tetrahydrodipicolinate <-> N Acetyl L 2 amino 6 oxopimelate + CoA  (cytosol)
   Genes: ADB62_RS01705
   MetaNetX MNXR7835

131. 6-carboxyhexanoate-CoA ligase, EC 6.2.1.14
   ATP + CoA + Pimelate -> AMP + Pimeloyl-CoA + Diphosphate  (cytosol)
   Genes: ADB62_RS14140
   MetaNetX MNXR1141

132. diacylglycerol kinase (n-C12:0), EC 2.7.1.107
   1,2-Diacyl-sn-glycerol (didodecanoyl, n-C12:0) + ATP -> ADP + H+ + 1,2-didodecanoyl-sn-glycerol 3-phosphate  (cytosol)
   Genes: ADB62_RS17185
   MetaNetX MNXR94179

133. diacylglycerol kinase (n-C14:0), EC 2.7.1.107
   1,2-Diacyl-sn-glycerol (ditetradecanoyl, n-C14:0) + ATP -> ADP + H+ + 1,2-ditetradecanoyl-sn-glycerol 3-phosphate  (cytosol)
   Genes: ADB62_RS17185
   MetaNetX MNXR94180

134. diacylglycerol kinase (n-C14:1), EC 2.7.1.107
   1,2-Diacyl-sn-glycerol (ditetradec-7-enoyl, n-C14:1) + ATP -> ADP + H+ + 1,2-ditetradec-7-enoyl-sn-glycerol 3-phosphate  (cytosol)
   Genes: ADB62_RS17185
   MetaNetX MNXR94181

135. diacylglycerol kinase (n-C16:0), EC 2.7.1.107
   1,2-Diacyl-sn-glycerol (dihexadecanoyl, n-C16:0) + ATP -> ADP + H+ + 1,2-dihexadecanoyl-sn-glycerol 3-phosphate  (cytosol)
   Genes: ADB62_RS17185
   MetaNetX MNXR82117

136. diacylglycerol kinase (n-C16:1), EC 2.7.1.107
   1,2-Diacyl-sn-glycerol (dihexadec-9-enoyl, n-C16:1) + ATP -> ADP + H+ + 1,2-dihexadec-9-enoyl-sn-glycerol 3-phosphate  (cytosol)
   Genes: ADB62_RS17185
   MetaNetX MNXR94182

137. diacylglycerol kinase (n-C18:0), EC 2.7.1.107
   1,2-Diacyl-sn-glycerol (dioctadecanoyl, n-C18:0) + ATP -> ADP + H+ + 1,2-dioctadecanoyl-sn-glycerol 3-phosphate  (cytosol)
   Genes: ADB62_RS17185
   MetaNetX MNXR94183

138. diacylglycerol kinase (n-C18:1), EC 2.7.1.107
   1,2-Diacyl-sn-glycerol (dioctadec-11-enoyl, n-C18:1) + ATP -> ADP + H+ + 1,2-dioctadec-11-enoyl-sn-glycerol 3-phosphate  (cytosol)
   Genes: ADB62_RS17185
   MetaNetX MNXR94184

139. Glycerophosphodiester Phosphodiesterase (Glycerophosphocholine), EC 3.1.4.2, 3.1.4.46
   sn-Glycero-3-phosphocholine + H2O -> Choline + Glycerol 3-phosphate + H+  (cytosol)
   Genes: (ADB62_RS17750 or ADB62_RS09465) or ADB62_RS04575
   Rhea 16064; KEGG R01030; MetaNetX MNXR100410

140. anteisopentadecanoyl-Diacylglycerol kinase, EC 2.7.1.107
   1,2-Dianteisopentadecanoyl-sn-glycerol + ATP -> ADP + H+ + 1,2-dianteisopentadecanoyl-sn-glycerol 3-phosphate (12-methyl-tetradecanoyl, anteiso-C15)  (cytosol)
   Genes: ADB62_RS17185
   MetaNetX MNXR28714

141. isohexadecanoyl-Diacylglycerol kinase, EC 2.7.1.107
   1,2-Diisohexadecanoyl-sn-glycerol + ATP -> ADP + H+ + 1,2-diisohexadecanoyl-sn-glycerol 3-phosphate (14-methyl-pentadecanoyl, iso-C16)  (cytosol)
   Genes: ADB62_RS17185
   MetaNetX MNXR28715

142. isopentadecanoyl-Diacylglycerol kinase, EC 2.7.1.107
   1,2-Diisopentadecanoyl-sn-glycerol + ATP -> ADP + H+ + 1,2-diisopentadecanoyl-sn-glycerol 3-phosphate (13-methyl-tetradecanoyl, iso-C15)  (cytosol)
   Genes: ADB62_RS17185
   MetaNetX MNXR28713

143. isotetradecanoyl-Diacylglycerol kinase, EC 2.7.1.107
   1,2-Diisotetradecanoyl-sn-glycerol + ATP -> ADP + H+ + 1,2-diisotetradecanoyl-sn-glycerol 3-phosphate (12-methyl-tridecanoyl, iso-C14)  (cytosol)
   Genes: ADB62_RS17185
   MetaNetX MNXR28712

144. Lysophospholipase L1 (2-acylglycerophosphoethanolamine, n-C12:0), EC 3.1.1.5
   1-Acyl-sn-glycero-3-phosphoethanolamine (n-C12:0) + H2O -> laurate + sn-Glycero-3-phosphoethanolamine + H+  (cytosol)
   Genes: ADB62_RS13855
   MetaNetX MNXR94194

145. Glycerophosphodiester phosphodiesterase (Glycerophosphoethanolamine), EC 3.1.4.46
   sn-Glycero-3-phosphoethanolamine + H2O -> Ethanolamine + Glycerol 3-phosphate + H+  (cytosol)
   Genes: (ADB62_RS17750 or ADB62_RS09465) or ADB62_RS04575
   MetaNetX MNXR2803

146. Lysophospholipase L1 (2-acylglycerophosphoethanolamine, n-C14:0), EC 3.1.1.5
   1-Acyl-sn-glycero-3-phosphoethanolamine (n-C14:0) + H2O -> sn-Glycero-3-phosphoethanolamine + H+ + tetradecanoate (n-C14:0)  (cytosol)
   Genes: ADB62_RS13855
   MetaNetX MNXR3277

147. Lysophospholipase L1 (2-acylglycerophosphoethanolamine, n-C14:1), EC 3.1.1.5
   1-Acyl-sn-glycero-3-phosphoethanolamine (n-C14:1) + H2O -> sn-Glycero-3-phosphoethanolamine + H+ + tetradecenoate (n-C14:1)  (cytosol)
   Genes: ADB62_RS13855
   MetaNetX MNXR94195

148. Lysophospholipase L1 (2-acylglycerophosphoethanolamine, n-C16:0), EC 3.1.1.5
   1-Acyl-sn-glycero-3-phosphoethanolamine (n-C16:0) + H2O -> sn-Glycero-3-phosphoethanolamine + H+ + Hexadecanoate (n-C16:0)  (cytosol)
   Genes: ADB62_RS13855
   MetaNetX MNXR3279

149. Lysophospholipase L1 (2-acylglycerophosphoethanolamine, n-C16:1), EC 3.1.1.5
   1-Acyl-sn-glycero-3-phosphoethanolamine (n-C16:1) + H2O -> sn-Glycero-3-phosphoethanolamine + H+ + Hexadecenoate (n-C16:1)  (cytosol)
   Genes: ADB62_RS13855
   MetaNetX MNXR94196

150. Lysophospholipase L1 (2-acylglycerophosphoethanolamine, n-C18:0), EC 3.1.1.5
   1-Acyl-sn-glycero-3-phosphoethanolamine (n-C18:0) + H2O -> sn-Glycero-3-phosphoethanolamine + H+ + octadecanoate (n-C18:0)  (cytosol)
   Genes: ADB62_RS13855
   MetaNetX MNXR80382

151. Lysophospholipase L1 (2-acylglycerophosphoethanolamine, n-C18:1), EC 3.1.1.5
   1-Acyl-sn-glycero-3-phosphoethanolamine (n-C18:1) + H2O -> sn-Glycero-3-phosphoethanolamine + H+ + octadecenoate (n-C18:1)  (cytosol)
   Genes: ADB62_RS13855
   MetaNetX MNXR80383

152. Lysophospholipase L1 (2-acylglycerophosphoglycerol, n-C12:0), EC 3.1.1.5
   1-Acyl-sn-glycero-3-phosphoglycerol (n-C12:0) + H2O -> laurate + Glycerophosphoglycerol + H+  (cytosol)
   Genes: ADB62_RS13855
   MetaNetX MNXR94197

153. Glycerophosphodiester phosphodiesterase (Glycerophosphoglycerol), EC 3.1.4.46
   Glycerophosphoglycerol + H2O -> Glycerol 3-phosphate + Glycerol + H+  (cytosol)
   Genes: (ADB62_RS17750 or ADB62_RS09465) or ADB62_RS04575
   MetaNetX MNXR69183

154. Lysophospholipase L1 (2-acylglycerophosphoglycerol, n-C14:0), EC 3.1.1.5
   1-Acyl-sn-glycero-3-phosphoglycerol (n-C14:0) + H2O -> Glycerophosphoglycerol + H+ + tetradecanoate (n-C14:0)  (cytosol)
   Genes: ADB62_RS13855
   MetaNetX MNXR94198

155. Lysophospholipase L1 (2-acylglycerophosphoglycerol, n-C14:1), EC 3.1.1.5
   1-Acyl-sn-glycero-3-phosphoglycerol (n-C14:1) + H2O -> Glycerophosphoglycerol + H+ + tetradecenoate (n-C14:1)  (cytosol)
   Genes: ADB62_RS13855
   MetaNetX MNXR94199

156. Lysophospholipase L1 (2-acylglycerophosphoglycerol, n-C16:0), EC 3.1.1.5
   1-Acyl-sn-glycero-3-phosphoglycerol (n-C16:0) + H2O -> Glycerophosphoglycerol + H+ + Hexadecanoate (n-C16:0)  (cytosol)
   Genes: ADB62_RS13855
   MetaNetX MNXR94200

157. Lysophospholipase L1 (2-acylglycerophosphoglycerol, n-C16:1), EC 3.1.1.5
   1-Acyl-sn-glycero-3-phosphoglycerol (n-C16:1) + H2O -> Glycerophosphoglycerol + H+ + Hexadecenoate (n-C16:1)  (cytosol)
   Genes: ADB62_RS13855
   MetaNetX MNXR94201

158. Lysophospholipase L1 (2-acylglycerophosphoglycerol, n-C18:0), EC 3.1.1.5
   1-Acyl-sn-glycero-3-phosphoglycerol (n-C18:0) + H2O -> Glycerophosphoglycerol + H+ + octadecanoate (n-C18:0)  (cytosol)
   Genes: ADB62_RS13855
   MetaNetX MNXR94202

159. Lysophospholipase L1 (2-acylglycerophosphoglycerol, n-C18:1), EC 3.1.1.5
   1-Acyl-sn-glycero-3-phosphoglycerol (n-C18:1) + H2O -> Glycerophosphoglycerol + H+ + octadecenoate (n-C18:1)  (cytosol)
   Genes: ADB62_RS13855
   MetaNetX MNXR69346

160. Lysophospholipase L2 (2-acylglycerophosphotidate, n-C12:0), EC 3.1.1.5
   2-dodecanoyl-sn-glycerol 3-phosphate + H2O -> laurate + Glycerol 3-phosphate + 2 H+  (cytosol)
   Genes: ADB62_RS13855
   MetaNetX MNXR69347

161. Lysophospholipase L2 (2-acylglycerophosphotidate, n-C14:0), EC 3.1.1.5
   2-tetradecanoyl-sn-glycerol 3-phosphate + H2O -> Glycerol 3-phosphate + 2 H+ + tetradecanoate (n-C14:0)  (cytosol)
   Genes: ADB62_RS13855
   MetaNetX MNXR69348

162. Lysophospholipase L2 (2-acylglycerophosphotidate, n-C14:1), EC 3.1.1.5
   2-tetradec-7-enoyl-sn-glycerol 3-phosphate + H2O -> Glycerol 3-phosphate + 2 H+ + tetradecenoate (n-C14:1)  (cytosol)
   Genes: ADB62_RS13855
   MetaNetX MNXR69349

163. Lysophospholipase L2 (2-acylglycerophosphotidate, n-C16:0), EC 3.1.1.5
   2-hexadecanoyl-sn-glycerol 3-phosphate + H2O -> Glycerol 3-phosphate + 2 H+ + Hexadecanoate (n-C16:0)  (cytosol)
   Genes: ADB62_RS13855
   MetaNetX MNXR83224

164. Lysophospholipase L2 (2-acylglycerophosphotidate, n-C16:1), EC 3.1.1.5
   2-hexadec-9-enoyl-sn-glycerol 3-phosphate + H2O -> Glycerol 3-phosphate + 2 H+ + Hexadecenoate (n-C16:1)  (cytosol)
   Genes: ADB62_RS13855
   MetaNetX MNXR80385

165. Lysophospholipase L2 (2-acylglycerophosphotidate, n-C18:0), EC 3.1.1.5
   2-octadecanoyl-sn-glycerol 3-phosphate + H2O -> Glycerol 3-phosphate + 2 H+ + octadecanoate (n-C18:0)  (cytosol)
   Genes: ADB62_RS13855
   MetaNetX MNXR83225

166. Lysophospholipase L2 (2-acylglycerophosphotidate, n-C18:1), EC 3.1.1.5
   2-octadec-11-enoyl-sn-glycerol 3-phosphate + H2O -> Glycerol 3-phosphate + 2 H+ + octadecenoate (n-C18:1)  (cytosol)
   Genes: ADB62_RS13855
   MetaNetX MNXR69352

167. Lysophospholipase L2 (2-acylglycerophosphoethanolamine, n-C12:0), EC 3.1.1.5
   2-Acyl-sn-glycero-3-phosphoethanolamine (n-C12:0) + H2O -> laurate + sn-Glycero-3-phosphoethanolamine + H+  (cytosol)
   Genes: ADB62_RS13855
   MetaNetX MNXR94217

168. Lysophospholipase L2 (2-acylglycerophosphoethanolamine, n-C14:0), EC 3.1.1.5
   2-Acyl-sn-glycero-3-phosphoethanolamine (n-C14:0) + H2O -> sn-Glycero-3-phosphoethanolamine + H+ + tetradecanoate (n-C14:0)  (cytosol)
   Genes: ADB62_RS13855
   MetaNetX MNXR3312

169. Lysophospholipase L2 (2-acylglycerophosphoethanolamine, n-C14:1), EC 3.1.1.5
   2-Acyl-sn-glycero-3-phosphoethanolamine (n-C14:1) + H2O -> sn-Glycero-3-phosphoethanolamine + H+ + tetradecenoate (n-C14:1)  (cytosol)
   Genes: ADB62_RS13855
   MetaNetX MNXR94218

170. Lysophospholipase L2 (2-acylglycerophosphoethanolamine, n-C16:0), EC 3.1.1.5
   2-Acyl-sn-glycero-3-phosphoethanolamine (n-C16:0) + H2O -> sn-Glycero-3-phosphoethanolamine + H+ + Hexadecanoate (n-C16:0)  (cytosol)
   Genes: ADB62_RS13855
   MetaNetX MNXR69370

171. Lysophospholipase L2 (2-acylglycerophosphoethanolamine, n-C16:1), EC 3.1.1.5
   2-Acyl-sn-glycero-3-phosphoethanolamine (n-C16:1) + H2O -> sn-Glycero-3-phosphoethanolamine + H+ + Hexadecenoate (n-C16:1)  (cytosol)
   Genes: ADB62_RS13855
   MetaNetX MNXR94219

172. Lysophospholipase L2 (2-acylglycerophosphoethanolamine, n-C18:0), EC 3.1.1.5
   2-Acyl-sn-glycero-3-phosphoethanolamine (n-C18:0) + H2O -> sn-Glycero-3-phosphoethanolamine + H+ + octadecanoate (n-C18:0)  (cytosol)
   Genes: ADB62_RS13855
   MetaNetX MNXR69371

173. Lysophospholipase L2 (2-acylglycerophosphoethanolamine, n-C18:1), EC 3.1.1.5
   2-Acyl-sn-glycero-3-phosphoethanolamine (n-C18:1) + H2O -> sn-Glycero-3-phosphoethanolamine + H+ + octadecenoate (n-C18:1)  (cytosol)
   Genes: ADB62_RS13855
   MetaNetX MNXR94220

174. Lysophospholipase L2 (2-acylglycerophosphoglycerol, n-C12:0), EC 3.1.1.5
   2-Acyl-sn-glycero-3-phosphoglycerol (n-C12:0) + H2O -> laurate + Glycerophosphoglycerol + H+  (cytosol)
   Genes: ADB62_RS13855
   MetaNetX MNXR94221

175. Lysophospholipase L2 (2-acylglycerophosphoglycerol, n-C14:0), EC 3.1.1.5
   2-Acyl-sn-glycero-3-phosphoglycerol (n-C14:0) + H2O -> Glycerophosphoglycerol + H+ + tetradecanoate (n-C14:0)  (cytosol)
   Genes: ADB62_RS13855
   MetaNetX MNXR94222

176. Lysophospholipase L2 (2-acylglycerophosphoglycerol, n-C14:1), EC 3.1.1.5
   2-Acyl-sn-glycero-3-phosphoglycerol (n-C14:1) + H2O -> Glycerophosphoglycerol + H+ + tetradecenoate (n-C14:1)  (cytosol)
   Genes: ADB62_RS13855
   MetaNetX MNXR94223

177. Lysophospholipase L2 (2-acylglycerophosphoglycerol, n-C16:0), EC 3.1.1.5
   2-Acyl-sn-glycero-3-phosphoglycerol (n-C16:0) + H2O -> Glycerophosphoglycerol + H+ + Hexadecanoate (n-C16:0)  (cytosol)
   Genes: ADB62_RS13855
   MetaNetX MNXR94224

178. Lysophospholipase L2 (2-acylglycerophosphoglycerol, n-C16:1), EC 3.1.1.5
   2-Acyl-sn-glycero-3-phosphoglycerol (n-C16:1) + H2O -> Glycerophosphoglycerol + H+ + Hexadecenoate (n-C16:1)  (cytosol)
   Genes: ADB62_RS13855
   MetaNetX MNXR94225

179. Lysophospholipase L2 (2-acylglycerophosphoglycerol, n-C18:0), EC 3.1.1.5
   2-Acyl-sn-glycero-3-phosphoglycerol (n-C18:0) + H2O -> Glycerophosphoglycerol + H+ + octadecanoate (n-C18:0)  (cytosol)
   Genes: ADB62_RS13855
   MetaNetX MNXR94226

180. Lysophospholipase L2 (2-acylglycerophosphoglycerol, n-C18:1), EC 3.1.1.5
   2-Acyl-sn-glycero-3-phosphoglycerol (n-C18:1) + H2O -> Glycerophosphoglycerol + H+ + octadecenoate (n-C18:1)  (cytosol)
   Genes: ADB62_RS13855
   MetaNetX MNXR94227

Subsystem: Glycerophospholipid metabolism